Teichoic acid biosynthesis - Pasteurella aerogenes
KEGG pathway paet00552
Organism: Pasteurella aerogenes (Prokaryotes > Bacteria > other Gammaproteobacteria > unclassified Pasteurellaceae)
Genes are placed on KEGG's reference pathway by orthology. The organism may not use every step.
Class: Metabolism > Glycan biosynthesis and metabolism

Reactions:
CDP-choline + (FucNAc4N)1 (GalNAc)2 (Glc)1 (Rib-ol)1 (P)1 (PP-Und)1 => (Cho)1 (FucNAc4N)1 (GalNAc)2 (Glc)1 (Rib-ol)1 (P)2 (PP-Und)1. CDP-choline + G13199 <=> CMP + G13200 (R12821, EC 2.7.8.-). Catalysed by lipopolysaccharide cholinephosphotransferase: NCTC13378_01393.
di-trans,poly-cis-Undecaprenyl diphosphate => di-trans,poly-cis-Undecaprenyl phosphate. di-trans,poly-cis-Undecaprenyl diphosphate + H2O <=> di-trans,poly-cis-Undecaprenyl phosphate + Orthophosphate (R05627, EC 3.6.1.27). Catalysed by undecaprenyl-diphosphatase: uppP (NCTC13378_02159).
UDP-N-acetyl-D-glucosamine + di-trans,poly-cis-Undecaprenyl phosphate => N-Acetyl-alpha-D-glucosaminyl-diphospho-ditrans,octacis-undecaprenol. UDP-N-acetyl-D-glucosamine + di-trans,poly-cis-Undecaprenyl phosphate <=> N-Acetyl-alpha-D-glucosaminyl-diphospho-ditrans,octacis-undecaprenol + UMP (R12859, EC 2.7.8.33). Catalysed by UDP-GlcNAc:undecaprenyl-phosphate/decaprenyl-phosphate GlcNAc-1-phosphate transferase: wecA (NCTC13378_01261).
